Organism: Elaeis guineensis
Source: MapMan bin assignment (PLAZA 5.0)

Genes assigned to this bin (5):
p5.00_sc00006_p0205, p5.00_sc00016_p0207, p5.00_sc00135_p0030, p5.00_sc00322_p0001, p5.00_sc01305_p0001

MapMan bin: RNA biosynthesis > transcriptional regulation > C2C2 transcription factor superfamily > transcription factor (BBX-DBB)
Identifier: 15.5.1.1
Parent bin: RNA biosynthesis > transcriptional regulation > C2C2 transcription factor superfamily
